One subsystem of AGORA2 Subdoligranulum variabile DSM 15176, a genome-scale metabolic model of Subdoligranulum variabile DSM 15176, version 2.01: 32 reactions and 64 genes.

reaction | equation | compartment | EC | gene rule | PMID
6-phospho-beta-glucosidase | Water + Salicin 6-phosphate → 2-(Hydroxymethyl)phenol + D-Glucose 6-phosphate | cytosol | 3.2.1.86 | 411471.5.peg.1691 or 411471.5.peg.1958 or (411471.5.peg.2077 and 411471.5.peg.2079) or 411471.5.peg.2185 or 411471.5.peg.239 or 411471.5.peg.4748 or 411471.5.peg.5125 or 411471.5.peg.5214 or (411471.5.peg.5361 and 411471.5.peg.5363) or 411471.5.peg.5535 | -
alpha-D-Glucose 6-phosphate ketol-isomerase | D-Glucose 6-phosphate ⇌ beta-D-glucose 6-phosphate | cytosol | 5.3.1.9 | 411471.5.peg.1160 or 411471.5.peg.4114 | -
beta-D-Glucose 6-phosphate ketol-isomerase | beta-D-glucose 6-phosphate ⇌ D-Fructose 6-phosphate | cytosol | 5.3.1.9 | 411471.5.peg.1160 or 411471.5.peg.4114 | -
Phosphofructokinase | ATP + D-Fructose 6-phosphate → ADP + D-Fructose 1,6-bisphosphate + proton | cytosol | 2.7.1.11 | 411471.5.peg.1904 or 411471.5.peg.3768 or 411471.5.peg.3959 or 411471.5.peg.467 or 411471.5.peg.663 | -
Fructose-Bisphosphate Aldolase | D-Fructose 1,6-bisphosphate ⇌ Dihydroxyacetone phosphate + Glyceraldehyde 3-phosphate | cytosol | 4.1.2.13 | 411471.5.peg.1122 or 411471.5.peg.1901 or 411471.5.peg.2693 or 411471.5.peg.3431 or 411471.5.peg.4958 or 411471.5.peg.5845 | -
Triose-Phosphate Isomerase | Dihydroxyacetone phosphate ⇌ Glyceraldehyde 3-phosphate | cytosol | 5.3.1.1 | 411471.5.peg.1657 or 411471.5.peg.1902 or 411471.5.peg.4714 or 411471.5.peg.4959 | -
Glyceraldehyde-3-Phosphate Dehydrogenase | Glyceraldehyde 3-phosphate + Nicotinamide adenine dinucleotide + hydrogenphosphate ⇌ 3-Phospho-D-glyceroyl phosphate + proton + Nicotinamide adenine dinucleotide - reduced | cytosol | 1.2.1.12, 1.2.1.59 | 411471.5.peg.1760 or 411471.5.peg.4817 | -
Acylphosphatase | 3-Phospho-D-glyceroyl phosphate + Water → 3-Phospho-D-glycerate + proton + hydrogenphosphate | cytosol | 3.6.1.7 | 411471.5.peg.1921 or 411471.5.peg.5196 | -
Phosphoglycerate Kinase | 3-Phospho-D-glycerate + ATP ⇌ 3-Phospho-D-glyceroyl phosphate + ADP | cytosol | 2.7.2.3 | 411471.5.peg.1658 or 411471.5.peg.4715 | -
Phosphoglycerate Mutase | D-Glycerate 2-phosphate ⇌ 3-Phospho-D-glycerate | cytosol | 5.4.2.1, 5.4.2.11, 5.4.2.12 | 411471.5.peg.1656 or 411471.5.peg.4713 | -
Fructose-Bisphosphatase | D-Fructose 1,6-bisphosphate + Water → D-Fructose 6-phosphate + hydrogenphosphate | cytosol | 3.1.3.11 | 411471.5.peg.142 or 411471.5.peg.5633 | -
Pyrophosphate--fructose 6-phosphate 1-phosphotransferase, beta subunit (EC 2.7.1.90) | D-Fructose 6-phosphate + Diphosphate → D-Fructose 1,6-bisphosphate + proton + hydrogenphosphate | cytosol | 2.7.1.90 | 411471.5.peg.1722 or 411471.5.peg.1723 or 411471.5.peg.4779 or 411471.5.peg.4780 or 411471.5.peg.4961 | -
Glucose-6-Phosphate Isomerase | D-Glucose 6-phosphate ⇌ D-Fructose 6-phosphate | cytosol | 5.3.1.9 | 411471.5.peg.1160 or 411471.5.peg.4114 | -
Phosphoglucomutase | D-Glucose 1-phosphate ⇌ D-Glucose 6-phosphate | cytosol | 5.4.2.2, 5.4.2.5, 5.4.2.8 | - | -
Salicin 6 phosphate glucohydrolase | Water + Salicin 6-phosphate → 2-(Hydroxymethyl)phenol + beta-D-glucose 6-phosphate | cytosol | 3.2.1.86 | 411471.5.peg.1691 or 411471.5.peg.1958 or (411471.5.peg.2077 and 411471.5.peg.2079) or 411471.5.peg.2185 or 411471.5.peg.239 or 411471.5.peg.4748 or 411471.5.peg.5125 or 411471.5.peg.5214 or (411471.5.peg.5361 and 411471.5.peg.5363) or 411471.5.peg.5535 | -
Arbutin 6-phosphate glucohydrolase | Arbutin 6-phosphate + Water → D-Glucose 6-phosphate + Hydroquinone | cytosol | 3.2.1.86 | 411471.5.peg.1691 or 411471.5.peg.1958 or (411471.5.peg.2077 and 411471.5.peg.2079) or 411471.5.peg.2185 or 411471.5.peg.239 or 411471.5.peg.4748 or 411471.5.peg.5125 or 411471.5.peg.5214 or (411471.5.peg.5361 and 411471.5.peg.5363) or 411471.5.peg.5535 | -
Arbutin 6-phosphate glucohydrolase | Arbutin 6-phosphate + Water → beta-D-glucose 6-phosphate + Hydroquinone | cytosol | 3.2.1.86 | 411471.5.peg.1691 or 411471.5.peg.1958 or (411471.5.peg.2077 and 411471.5.peg.2079) or 411471.5.peg.2185 or 411471.5.peg.239 or 411471.5.peg.4748 or 411471.5.peg.5125 or 411471.5.peg.5214 or (411471.5.peg.5361 and 411471.5.peg.5363) or 411471.5.peg.5535 | -
alcohol dehydrogenase (ethanol) | Ethanol + Nicotinamide adenine dinucleotide ⇌ Acetaldehyde + proton + Nicotinamide adenine dinucleotide - reduced | cytosol | 1.1.1.1, 1.1.1.71 | 411471.5.peg.1909 or 411471.5.peg.2731 or 411471.5.peg.3469 or 411471.5.peg.4966 or 411471.5.peg.4997 or 411471.5.peg.884 | -
Aldehyde Dehydrogenase (Acetaldehyde, NAD) | Acetaldehyde + Water + Nicotinamide adenine dinucleotide → Acetate + 2 proton + Nicotinamide adenine dinucleotide - reduced | cytosol | 1.2.1.3, 1.2.1.5 | 411471.5.peg.4998 or 411471.5.peg.885 | -
6-phospho-beta-glucosidase | 6-Phospho-beta-D-glucosyl-(1,4)-D-glucose + Water → D-Glucose 6-phosphate + D-glucose | cytosol | 3.2.1.86 | 411471.5.peg.1691 or 411471.5.peg.1958 or (411471.5.peg.2077 and 411471.5.peg.2079) or 411471.5.peg.2185 or 411471.5.peg.239 or 411471.5.peg.4748 or 411471.5.peg.5125 or 411471.5.peg.5214 or (411471.5.peg.5361 and 411471.5.peg.5363) or 411471.5.peg.5535 | -
aldose 1-epimerase (glucose), reversible | beta D-glucose ⇌ D-glucose | cytosol | 5.1.3.3 | 411471.5.peg.1522 or 411471.5.peg.4575 | -
Hexokinase (D-Glucose:ATP) | ATP + D-glucose → ADP + D-Glucose 6-phosphate + proton | cytosol | 2.7.1.1, 2.7.1.2 | - | -
Enolase | D-Glycerate 2-phosphate ⇌ Water + Phosphoenolpyruvate | cytosol | 4.2.1.11 | - | -
Pyruvate Kinase | ADP + proton + Phosphoenolpyruvate → ATP + Pyruvate | cytosol | 2.7.1.40 | 411471.5.peg.4156 or 411471.5.peg.983 | -
L-Lactate Dehydrogenase | L-lactate + Nicotinamide adenine dinucleotide ⇌ proton + Nicotinamide adenine dinucleotide - reduced + Pyruvate | cytosol | 1.1.1.27 | - | -
Pyruvate,phosphate dikinase. | ATP + hydrogenphosphate + Pyruvate → AMP + proton + Phosphoenolpyruvate + Diphosphate | cytosol | 2.7.9.1 | 411471.5.peg.1363 or 411471.5.peg.4416 | -
fructose-1-phosphate kinase | ATP + D-Fructose 1-phosphate → ADP + D-Fructose 1,6-bisphosphate + proton | cytosol | 2.7.1.56 | 411471.5.peg.3961 or 411471.5.peg.465 | -
glucose-1-phosphate adenylyltransferase | ATP + D-Glucose 1-phosphate + proton → ADP alpha-D-glucoside(2-) + Diphosphate | cytosol | 2.7.7.27 | (411471.5.peg.343 and 411471.5.peg.344) or (411471.5.peg.4084 and 411471.5.peg.4085) | -
pyruvate dehydrogenase (dihydrolipoamide) reversible | S-Acetyldihydrolipoamide + Coenzyme A ⇌ Acetyl-CoA + dihydrolipoamide | cytosol | 2.3.1.12 | - | -
pyruvate dehydrogenase (dihydrolipoamide dehydrogenase) | dihydrolipoamide + Nicotinamide adenine dinucleotide → proton + lipoamide + Nicotinamide adenine dinucleotide - reduced | cytosol | 1.8.1.4 | - | -
Phosphofructokinase | ATP + D-Tagatose 6-phosphate → ADP + proton + D-Tagatose 1,6-biphosphate | cytosol | 2.7.1.11 | (411471.5.peg.1722 and 411471.5.peg.1723) or 411471.5.peg.1904 or 411471.5.peg.3768 or (411471.5.peg.3959 and 411471.5.peg.3961) or (411471.5.peg.465 and 411471.5.peg.467) or (411471.5.peg.4779 and 411471.5.peg.4780) or 411471.5.peg.4961 or 411471.5.peg.663 | -
D-Glyceraldehyde:NAD+ Oxidoreductase Ec:1.2.1.3 | D-Glyceraldehyde + Water + Nicotinamide adenine dinucleotide ⇌ D-glycerate + 2 proton + Nicotinamide adenine dinucleotide - reduced | cytosol | 1.2.1.3 | 411471.5.peg.4998 or 411471.5.peg.885 | -

Subsystem: Glycolysis/gluconeogenesis